Organism: Physcomitrium patens
Source: MapMan bin assignment (PLAZA 5.0)

Subcomplex (5):
- LOC112278897 (THO complex subunit 1)
- LOC112284712 (THO complex subunit 5A)
- LOC112288566 (THO complex subunit 2)
- LOC112292071 (THO complex subunit 3)
- LOC112292091 (THO complex subunit 7A)

MRNA adaptor activities (5):
- LOC112293161 (THO complex subunit 4A)
- LOC112282936 (THO complex subunit 4B)
- LOC112282391 (uncharacterized LOC112282391)
- LOC112277478 (THO complex subunit 4A)
- LOC112283231 (THO complex subunit 4A)

Helicase (2):
LOC112288679 LOC112284780

UAP56-associated mRNA factor (1):
- LOC112288508 (uncharacterized LOC112288508)

Regulatory mRNA factor (1):
- LOC112292753 (SMR domain-containing protein At5g58720)

MapMan bin: RNA processing > messenger ribonucleoparticle (mRNP) export > TREX/THO mRNP trafficking complex
Identifier: 16.10.1
Parent bin: RNA processing > messenger ribonucleoparticle (mRNP) export
Child terms with annotated genes: RNA processing > messenger ribonucleoparticle (mRNP) export > TREX/THO mRNP trafficking complex > THO subcomplex (5); RNA processing > messenger ribonucleoparticle (mRNP) export > TREX/THO mRNP trafficking complex > mRNA export adaptor activities (5); RNA processing > messenger ribonucleoparticle (mRNP) export > TREX/THO mRNP trafficking complex > helicase (UAP56) (2); RNA processing > messenger ribonucleoparticle (mRNP) export > TREX/THO mRNP trafficking complex > UAP56-associated mRNA export factor (MOS11) (1); RNA processing > messenger ribonucleoparticle (mRNP) export > TREX/THO mRNP trafficking complex > regulatory mRNA export factor (SDE5) (1)
